Thiamine metabolism in unclassified Oscillibacter (metagenomic species pangenome msp_0988)
Subsystem of Gut microbiome atlas model msp_0988, a genome-scale metabolic model of unclassified Oscillibacter (metagenomic species pangenome msp_0988). It holds 8 reactions.
The model file names no subsystems; reactions are grouped by the subsystem or pathway that their identifiers have in BiGG, VMH, KEGG or MetaCyc, so a group may be only a fragment of its pathway.

- ATP + Toxopyrimidine → ADP + 4-Amino-5-phosphomethyl-2-methylpyrimidine in the cytosol. ATP:4-amino-5-hydroxymethyl-2-methylpyrimidine 5-phosphotransferase (EC 2.7.1.49), no gene assigned.
- ATP + 4-Amino-5-phosphomethyl-2-methylpyrimidine ⇌ ADP + 4-Amino-2-methyl-5-diphosphomethylpyrimidine in the cytosol. ATP:4-amino-2-methyl-5-phosphomethylpyrimidine phosphotransferase (EC 2.7.4.7), no gene assigned.
- H+ + 4-Methyl-5--2-phosphoethyl-thiazole + 4-Amino-2-methyl-5-diphosphomethylpyrimidine ⇌ PPi + Thiamine phosphate in the cytosol. 2-Methyl-4-amino-5-hydroxymethylpyrimidine-diphosphate:4-methyl-5- (EC 2.5.1.3), no gene assigned.
- H2O + Thiamine phosphate → Phosphate + H+ + Thiamin in the cytosol. thiamin phosphatase, extracellular (EC 3.1.3.-, 3.1.3.2), no gene assigned.
- ATP + Thiamin → AMP + TPP in the cytosol. ATP:thiamin pyrophosphotransferase (EC 2.7.6.2), no gene assigned.
- H2O + TPP → Phosphate + H+ + Thiamine phosphate in the cytosol. Thiamin diphosphate phosphohydrolase (EC 3.6.1.15), no gene assigned.
- Pyruvate + H+ + Glyceraldehyde3-phosphate → CO2 + 1-deoxy-D-xylulose5-phosphate in the cytosol. 1-Deoxy-D-xylulose-5-phosphate pyruvate-lyase (carboxylating) (EC 2.2.1.7), no gene assigned.
- L-Cysteine + C15811 ⇌ L-Alanine + C15812 in the cytosol. L-cysteine:[ThiI] sulfurtransferase (EC 2.8.1.7), no gene assigned.